Solute transport > carrier-mediated transport > DMT superfamily > NST-TPT group
Magnolia biondii, MapMan bin assignment (PLAZA 5.0)

Identifier: 24.2.1.1
Parent bin: Solute transport > carrier-mediated transport > DMT superfamily
Child terms with annotated genes: Solute transport > carrier-mediated transport > DMT superfamily > NST-TPT group > phosphometabolite transporter (TPT/PPT/GPT/XPT) (7); Solute transport > carrier-mediated transport > DMT superfamily > NST-TPT group > nucleotide sugar transporter (UAfT) (7); Solute transport > carrier-mediated transport > DMT superfamily > NST-TPT group > nucleotide sugar transporter (UUAT) (4); Solute transport > carrier-mediated transport > DMT superfamily > NST-TPT group > nucleotide sugar transporter (URGT/UXT) (8); Solute transport > carrier-mediated transport > DMT superfamily > NST-TPT group > nucleotide sugar transporter (GONST1/2/3/4) (8); Solute transport > carrier-mediated transport > DMT superfamily > NST-TPT group > nucleotide sugar transporter (UTR1/5) (4); Solute transport > carrier-mediated transport > DMT superfamily > NST-TPT group > nucleotide sugar transporter (UTR6) (2); Solute transport > carrier-mediated transport > DMT superfamily > NST-TPT group > nucleotide sugar transporter (CSTLP) (4); Solute transport > carrier-mediated transport > DMT superfamily > NST-TPT group > nucleotide sugar transporter (UTR7) (2); Solute transport > carrier-mediated transport > DMT superfamily > NST-TPT group > nucleotide sugar transporter (ROCK) (3)

Solute transport > carrier-mediated transport > DMT superfamily > NST-TPT group > phosphometabolite transporter (TPT/PPT/GPT/XPT) (7):
MBI16_g30840_MAGBIO MBI02_g15267_MAGBIO MBI18_g10798_MAGBIO MBI16_g13586_MAGBIO MBI04_g30780_MAGBIO MBI10_g28001_MAGBIO MBI07_g38301_MAGBIO

Solute transport > carrier-mediated transport > DMT superfamily > NST-TPT group > nucleotide sugar transporter (UAfT) (7):
MBI06_g17220_MAGBIO MBI01_g47381_MAGBIO MBI16_g00824_MAGBIO MBI16_g00821_MAGBIO MBI02_g24303_MAGBIO MBI04_g08007_MAGBIO MBI01_g40019_MAGBIO

Solute transport > carrier-mediated transport > DMT superfamily > NST-TPT group > nucleotide sugar transporter (UUAT) (4):
- MBI14_g32810_MAGBIO
- MBI13_g15310_MAGBIO
- MBI15_g00937_MAGBIO
- MBI04_g46546_MAGBIO

Solute transport > carrier-mediated transport > DMT superfamily > NST-TPT group > nucleotide sugar transporter (URGT/UXT) (8):
- MBI01_g32844_MAGBIO
- MBI07_g38392_MAGBIO
- MBI09_g31923_MAGBIO
- MBI10_g26208_MAGBIO
- MBI15_g08967_MAGBIO
- MBI15_g45938_MAGBIO
- MBI16_g28876_MAGBIO
- MBI16_g42561_MAGBIO

Solute transport > carrier-mediated transport > DMT superfamily > NST-TPT group > nucleotide sugar transporter (GONST1/2/3/4) (8):
- MBI02_g46154_MAGBIO
- MBI03_g35293_MAGBIO
- MBI04_g29470_MAGBIO
- MBI01_g15487_MAGBIO
- MBI14_g09434_MAGBIO
- MBI01_g15488_MAGBIO
- MBI01_g28183_MAGBIO
- MBI04_g33816_MAGBIO

Solute transport > carrier-mediated transport > DMT superfamily > NST-TPT group > nucleotide sugar transporter (UTR1/5) (4):
- MBI02_g05733_MAGBIO
- MBI05_g00393_MAGBIO
- MBI04_g42595_MAGBIO
- MBI05_g07846_MAGBIO

Solute transport > carrier-mediated transport > DMT superfamily > NST-TPT group > nucleotide sugar transporter (UTR6) (2):
MBI08_g46113_MAGBIO, MBI11_g35031_MAGBIO

Solute transport > carrier-mediated transport > DMT superfamily > NST-TPT group > nucleotide sugar transporter (CSTLP) (4):
- MBI01_g17242_MAGBIO
- MBI01_g32424_MAGBIO
- MBI04_g31202_MAGBIO
- MBI17_g17491_MAGBIO

Solute transport > carrier-mediated transport > DMT superfamily > NST-TPT group > nucleotide sugar transporter (UTR7) (2):
MBI14_g30706_MAGBIO MBI18_g31662_MAGBIO

Solute transport > carrier-mediated transport > DMT superfamily > NST-TPT group > nucleotide sugar transporter (ROCK) (3):
- MBI05_g19355_MAGBIO
- MBI10_g27985_MAGBIO
- MBI10_g33306_MAGBIO
